D-glycero-D-manno-heptose 7-phosphate biosynthesis in Methylomonas koyamae

Class: Carbohydrate biosynthesis. Proteins placed by automatic annotation (unreviewed entries).

Sub-pathway: D-glycero-alpha-D-manno-heptose 7-phosphate and D-glycero-beta-D-manno-heptose 7-phosphate from sedoheptulose 7-phosphate
Step 1 of 1: D-sedoheptulose-7-phosphate isomerase (EC 5.3.1.28). Genes: gmhA (A1355_20430, A0A177P399)
  2 D-sedoheptulose 7-phosphate = D-glycero-alpha-D-manno-heptose 7-phosphate + D-glycero-beta-D-manno-heptose 7-phosphate [RHEA:27489]
